D-gluconate degradation in Tortispora caseinolytica NRRL Y-17796

Class: Carbohydrate acid metabolism. Proteins placed by automatic annotation (unreviewed entries).

Member: gluconokinase (EC 2.7.1.12). Genes: CANCADRAFT_113521 (A0A1E4TGP8)
  D-gluconate + ATP = 6-phospho-D-gluconate + ADP + H(+) [RHEA:19433]
